Phosphatidylethanolamine biosynthesis in Cupriavidus metallidurans CH34

Class: Phospholipid metabolism. Proteins placed by automatic annotation (unreviewed entries).

Sub-pathway: phosphatidylethanolamine from CDP-diacylglycerol
Step 2 of 2: phosphatidylserine decarboxylase (EC 4.1.1.65). Genes: psd (Rmet_4116, Q1LFU3)
  a 1,2-diacyl-sn-glycero-3-phospho-L-serine + H(+) = a 1,2-diacyl-sn-glycero-3-phosphoethanolamine + CO2 [RHEA:20828]
